Isoprenoid biosynthesis in Spirosoma linguale DSM 74

Genome GCA_000024525.1 (Bacteroidota); 11 of 18 orthologous groups present.

- GlpA, Glycerol-3-phosphate dehydrogenase (COG0578; EC 1.1.5.3): Slin_6051 (ADB42013.1, 552 aa)
  a quinone + sn-glycerol 3-phosphate = dihydroxyacetone phosphate + a quinol
- GpsA, Glycerol-3-phosphate dehydrogenase (COG0240; EC 1.1.1.94): Slin_1206 (ADB37257.1, 334 aa)
  (1) sn-glycerol 3-phosphate + NAD(+) = dihydroxyacetone phosphate + NADH + H(+). (2) sn-glycerol 3-phosphate + NADP(+) = dihydroxyacetone phosphate + NADPH + H(+)
- ERG12, Mevalonate kinase (COG1577; EC 2.7.1.36): Slin_4183 (ADB40169.1, 347 aa)
  (R)-mevalonate + ATP = (R)-5-phosphomevalonate + ADP + H(+)
- LldD, Isopentenyl-diphosphate delta-isomerase (COG1304; EC 5.3.3.2): Slin_1817 (ADB37862.1, 349 aa)
  isopentenyl diphosphate = dimethylallyl diphosphate
- Dxr, 1-deoxy-D-xylulose 5-phosphate reductoisomerase (COG0743; EC 1.1.1.267): Slin_5921 (ADB41883.1, 390 aa)
  2-C-methyl-D-erythritol 4-phosphate + NADP(+) = 1-deoxy-D-xylulose 5-phosphate + NADPH + H(+)
- IspA, Geranylgeranyl pyrophosphate synthase (COG0142; EC 2.5.1.10): Slin_3006 (ADB39017.1, 324 aa), Slin_5744 (ADB41709.1, 323 aa)
  isopentenyl diphosphate + (2E)-geranyl diphosphate = (2E,6E)-farnesyl diphosphate + diphosphate
- IspD, 2-C-methyl-D-erythritol 4-phosphate cytidylyltransferase (COG1211; EC 2.7.7.60): Slin_1174 (ADB37225.1, 242 aa)
  2-C-methyl-D-erythritol 4-phosphate + CTP + H(+) = 4-CDP-2-C-methyl-D-erythritol + diphosphate
- IspE, 4-diphosphocytidyl-2-C-methyl-D-erythritol 2-phosphate synthase (COG1947; EC 2.7.1.148): Slin_4944 (ADB40922.1, 270 aa)
  4-CDP-2-C-methyl-D-erythritol + ATP = 4-CDP-2-C-methyl-D-erythritol 2-phosphate + ADP + H(+)
- IspF, 2-C-methyl-D-erythritol 2,4-cyclodiphosphate synthase (COG0245; EC 4.6.1.12): Slin_0015 (ADB36089.1, 159 aa)
  4-CDP-2-C-methyl-D-erythritol 2-phosphate = 2-C-methyl-D-erythritol 2,4-cyclic diphosphate + CMP
- IspG, 4-hydroxy-3-methylbut-2-enyl diphosphate synthase IspG/GcpE (COG0821; EC 1.17.7.1;EC 1.17.7.3): Slin_1366 (ADB37416.1, 678 aa)
  (2E)-4-hydroxy-3-methylbut-2-enyl diphosphate + 2 oxidized [2Fe-2S]-[ferredoxin] + H2O = 2-C-methyl-D-erythritol 2,4-cyclic diphosphate + 2 reduced [2Fe-2S]-[ferredoxin] + H(+); (2E)-4-hydroxy-3-methylbut-2-enyl diphosphate + oxidized [flavodoxin] + H2O + 2 H(+) = 2-C-methyl-D-erythritol 2,4-cyclic diphosphate + reduced [flavodoxin]
- IspH, 4-Hydroxy-3-methylbut-2-enyl diphosphate reductase IspH (COG0761; EC 1.17.7.4): Slin_5344 (ADB41313.1, 412 aa)
  (1) isopentenyl diphosphate + 2 oxidized [2Fe-2S]-[ferredoxin] + H2O = (2E)-4-hydroxy-3-methylbut-2-enyl diphosphate + 2 reduced [2Fe-2S]-[ferredoxin] + 2 H(+). (2) dimethylallyl diphosphate + 2 oxidized [2Fe-2S]-[ferredoxin] + H2O = (2E)-4-hydroxy-3-methylbut-2-enyl diphosphate + 2 reduced [2Fe-2S]-[ferredoxin] + 2 H(+)
Not found in this genome: DAK1 (COG2376), GldA (COG0371), PksG (COG3425), HMG1 (COG1257), ERG8 (COG3890), MVD1 (COG3407), Idi (COG1443)
